AGORA2 Collinsella aerofaciens ERR2230087: Aminosugar metabolism
Organism: Collinsella aerofaciens ERR2230087
14 reactions and 10 genes.

- N-acetyl-D-glucosamine + ATP → N-acetyl-D-glucosamine 6-phosphate(2-) + ADP + proton in the cytosol. N-Acetylglucosamine Kinase (EC 2.7.1.59), no gene assigned.
- N-acetyl-D-glucosamine 6-phosphate(2-) + Water → Acetate + D-Glucosamine 6-phosphate in the cytosol. N-Acetylglucosamine-6-Phosphate Deacetylase (EC 3.5.1.25), encoded by ERR2230087.contigs.RAST.CDS.48.
- D-Glucosamine 6-phosphate + Water → D-Fructose 6-phosphate + Ammonium in the cytosol. Glucosamine-6-Phosphate Deaminase (EC 3.5.99.6), encoded by ERR2230087.contigs.RAST.CDS.1249.
- D-Fructose 6-phosphate + L-glutamine → D-Glucosamine 6-phosphate + L-glutamate in the cytosol. Glutamine-Fructose-6-Phosphate Transaminase (EC 2.6.1.16), encoded by ERR2230087.contigs.RAST.CDS.709.
- N-acetyl-D-mannosamine 6-phosphate(2-) ⇌ N-acetyl-D-glucosamine 6-phosphate(2-) in the cytosol. N-acetylmannosamine 6-phosphate epimerase (EC 5.1.3.9), encoded by ERR2230087.contigs.RAST.CDS.163.
- N-acetylneuraminate → N-acetyl-D-mannosamine + Pyruvate in the cytosol. N-Acetylneuraminate lyase (EC 4.1.3.3), no gene assigned.
- N-acetyl-D-mannosamine + ATP → N-acetyl-D-mannosamine 6-phosphate(2-) + ADP + proton in the cytosol. N-Acetyl-D-Mannosamine Kinase (EC 2.7.1.60), encoded by ERR2230087.contigs.RAST.CDS.162.
- ATP + D-Glucosamine → ADP + D-Glucosamine 6-phosphate + proton in the cytosol. Hexokinase (D-Glucosamine:ATP) (EC 2.7.1.1, 2.7.1.8), no gene assigned.
- N-Acetyl-D-glucosamine 1-phosphate + proton + UTP → Diphosphate + UDP-N-acetyl-alpha-D-glucosamine(2-) in the cytosol. UDP-N-Acetylglucosamine Diphosphorylase (EC 2.7.7.23), encoded by ERR2230087.contigs.RAST.CDS.1172 and ERR2230087.contigs.RAST.CDS.1172.
- UDP-N-acetyl-alpha-D-glucosamine(2-) ⇌ UDP-N-acetyl-D-mannosamine in the cytosol. UDP-N-acetylglucosamine 2-epimerase (EC 5.1.3.14), no gene assigned.
- UDP-N-acetyl-D-mannosamine + Undecaprenyl diphospho N-acetyl-glucosamine ⇌ N-Acetyl-beta-D-mannosaminyl-1,4-N-acetyl-D- glucosaminyldiphosphoundecaprenol + proton + UDP in the cytosol. beta-1,4-N-acetylmannosaminyltransferase (EC 2.4.1.187), no gene assigned.
- UDP-N-acetyl-alpha-D-glucosamine(2-) ⇌ UDP-N-acetyl-D-galactosamine(2-) in the cytosol. UDP-N-Acetylglucosamine 4-Epimerase (EC 5.1.3.7), encoded by ERR2230087.contigs.RAST.CDS.212.
- Phosphoenolpyruvate + UDP-N-acetyl-alpha-D-glucosamine(2-) ⇌ hydrogenphosphate + UDP-N-acetyl-3-O-(1-carboxyvinyl)-D-glucosamine in the cytosol. UDP-N-acetylglucosamine 1-carboxyvinyltransferase (EC 2.5.1.7), encoded by ERR2230087.contigs.RAST.CDS.637.
- UDP-D-galactose(2-) → UDP-D-galacto-1,4-furanose in the cytosol. UDPgalactopyranose mutase (EC 5.4.99.9), encoded by ERR2230087.contigs.RAST.CDS.1781 or ERR2230087.contigs.RAST.CDS.229.

Genes: ERR2230087.contigs.RAST.CDS.48, ERR2230087.contigs.RAST.CDS.163, ERR2230087.contigs.RAST.CDS.162, ERR2230087.contigs.RAST.CDS.1249, ERR2230087.contigs.RAST.CDS.709, ERR2230087.contigs.RAST.CDS.212, ERR2230087.contigs.RAST.CDS.637, ERR2230087.contigs.RAST.CDS.1172, ERR2230087.contigs.RAST.CDS.1781, ERR2230087.contigs.RAST.CDS.229